# Solute transport

Organism: Aquilegia oxysepala
Source: MapMan bin assignment (PLAZA 5.0)

Solute transport > primary active transport (159):
Aqoxy6G02018, Aqoxy3G02747, Aqoxy2G01935, Aqoxy6G00337, Aqoxy3G01723, Aqoxy3G02228, Aqoxy3G02498, Aqoxy6G00042, Aqoxy7G00214, Aqoxy3G04276, Aqoxy6G00738, Aqoxy2G00254, Aqoxy4G00692, Aqoxy7G01892, Aqoxy3G01232, Aqoxy1G00231, Aqoxy1G03958, Aqoxy2G00380, Aqoxy3G03969, Aqoxy5G01514, Aqoxy5G03562, Aqoxy3G01036, Aqoxy3G03333_Aqoxy3G03334, Aqoxy2G01878, Aqoxy7G00985,
Aqoxy3G03858, Aqoxy5G02783, Aqoxy5G01473_Aqoxy5G01474, Aqoxy1G01805, Aqoxy3G03160, Aqoxy7G01174, Aqoxy7G03047, Aqoxy3G01632, Aqoxy7G00258, Aqoxy6G02644, Aqoxy2G01781, Aqoxy7G00875, Aqoxy4G00021, Aqoxy7G02969, Aqoxy151s001, Aqoxy7G04196, Aqoxy5G03462, Aqoxy6G02281, Aqoxy1G04230, Aqoxy6G02800, Aqoxy2G01353, Aqoxy3G04169, Aqoxy2G01802, Aqoxy3G01293, Aqoxy5G00120,
Aqoxy2G01999, Aqoxy6G02557, Aqoxy6G00797, Aqoxy5G03644, Aqoxy5G01110, Aqoxy3G00716, Aqoxy2G01747, Aqoxy5G04318, Aqoxy5G00929, Aqoxy2G00707, Aqoxy5G02330, Aqoxy7G02889, Aqoxy7G04030, Aqoxy4G02358, Aqoxy2G01127_Aqoxy2G01128, Aqoxy3G04356, Aqoxy3G03979, Aqoxy3G02251_Aqoxy3G02255, Aqoxy7G00466, Aqoxy7G02688, Aqoxy7G01929, Aqoxy3G02944, Aqoxy7G01935, Aqoxy7G00820, Aqoxy6G00146,
Aqoxy5G03531, Aqoxy3G03156, Aqoxy7G01752, Aqoxy7G01291, Aqoxy1G02170, Aqoxy4G01349, Aqoxy1G01183, Aqoxy7G00217, Aqoxy7G02759, Aqoxy6G00737, Aqoxy2G02544, Aqoxy3G03291, Aqoxy7G03916, Aqoxy3G02259, Aqoxy5G02782, Aqoxy5G04396, Aqoxy7G03603, Aqoxy1G01674, Aqoxy1G01417, Aqoxy3G01295, Aqoxy5G03545, Aqoxy5G02750, Aqoxy2G00121, Aqoxy3G00843_Aqoxy3G00842, Aqoxy4G00414,
Aqoxy3G01298, Aqoxy5G02342, Aqoxy1G01341, Aqoxy1G03668, Aqoxy6G00232, Aqoxy7G01963, Aqoxy4G03273, Aqoxy3G04149, Aqoxy6G00739, Aqoxy4G00153, Aqoxy5G00388, Aqoxy5G00367, Aqoxy7G00353, Aqoxy3G00715, Aqoxy1G00229, Aqoxy6G02470, Aqoxy3G00519, Aqoxy3G00699, Aqoxy6G00272, Aqoxy7G01448, Aqoxy1G03773, Aqoxy3G03842, Aqoxy2G02541, Aqoxy4G03092, Aqoxy1G00251,
Aqoxy7G02748, Aqoxy7G02252, Aqoxy1G00228, Aqoxy3G00410, Aqoxy1G01244, Aqoxy1G04231, Aqoxy3G02261, Aqoxy1G01148_Aqoxy1G01149, Aqoxy1G01036, Aqoxy3G03352, Aqoxy4G03093, Aqoxy4G03027, Aqoxy72s002, Aqoxy2G02969, Aqoxy5G03775, Aqoxy6G03064, Aqoxy7G00215, Aqoxy3G00792, Aqoxy3G02376, Aqoxy7G00213, Aqoxy5G00740, Aqoxy4G02587, Aqoxy5G02816, Aqoxy2G01942, Aqoxy2G00009,
Aqoxy3G02229, Aqoxy7G03915, Aqoxy7G03994, Aqoxy2G01953, Aqoxy4G02325, Aqoxy5G01142, Aqoxy2G03474, Aqoxy7G03976, Aqoxy4G02048

Solute transport > carrier-mediated transport (701):
Aqoxy4G02629, Aqoxy7G03189, Aqoxy5G03778, Aqoxy1G01041, Aqoxy5G04370, Aqoxy7G03812, Aqoxy2G00102, Aqoxy5G01904, Aqoxy3G00964, Aqoxy6G02047, Aqoxy4G02173, Aqoxy5G00778, Aqoxy2G00014, Aqoxy7G00596, Aqoxy6G00900, Aqoxy6G02438, Aqoxy7G00475_Aqoxy7G00476, Aqoxy4G02278, Aqoxy3G00754, Aqoxy1G00934, Aqoxy4G02637, Aqoxy4G02467, Aqoxy3G02359, Aqoxy4G00196, Aqoxy7G03715,
Aqoxy7G00444, Aqoxy1G02106, Aqoxy6G02188, Aqoxy5G04116, Aqoxy5G00916, Aqoxy3G03247, Aqoxy4G00645, Aqoxy5G03000, Aqoxy5G00956, Aqoxy7G01495, Aqoxy1G01273, Aqoxy1G00404, Aqoxy7G00034, Aqoxy6G00473, Aqoxy5G03674, Aqoxy7G01581, Aqoxy7G01796, Aqoxy3G01084, Aqoxy7G02819, Aqoxy7G02710, Aqoxy1G03689, Aqoxy6G01527, Aqoxy4G01809, Aqoxy4G02277, Aqoxy7G01117,
Aqoxy1G01003, Aqoxy7G03723, Aqoxy2G00579, Aqoxy5G04151, Aqoxy6G00511, Aqoxy1G02945, Aqoxy7G02109, Aqoxy3G03232, Aqoxy6G00562, Aqoxy4G00719, Aqoxy2G01044, Aqoxy7G03305, Aqoxy2G02039, Aqoxy2G00872, Aqoxy1G03692, Aqoxy1G03828, Aqoxy6G00474, Aqoxy5G00334, Aqoxy3G03262, Aqoxy1G01581, Aqoxy1G00896, Aqoxy5G00619, Aqoxy7G02830, Aqoxy464s002, Aqoxy2G03025,
Aqoxy3G03248, Aqoxy7G00587, Aqoxy4G01172, Aqoxy1G04283, Aqoxy7G03584, Aqoxy1G03472, Aqoxy1G02204, Aqoxy1G00630, Aqoxy1G00510, Aqoxy1G01882, Aqoxy2G00177, Aqoxy3G03469, Aqoxy2G03164, Aqoxy6G00332, Aqoxy6G01500, Aqoxy1G00466, Aqoxy7G00137, Aqoxy2G03357, Aqoxy1G01651, Aqoxy6G02783, Aqoxy6G01941, Aqoxy5G03021, Aqoxy7G01656, Aqoxy1G00643, Aqoxy6G00823,
Aqoxy2G04118, Aqoxy6G00681, Aqoxy314s001, Aqoxy5G00237, Aqoxy5G02122, Aqoxy7G00562, Aqoxy7G00178, Aqoxy4G02582, Aqoxy3G04351, Aqoxy3G03951, Aqoxy2G02556, Aqoxy1G02834, Aqoxy6G02746, Aqoxy1G00519, Aqoxy5G02539, Aqoxy5G01715, Aqoxy1G03695, Aqoxy7G01952, Aqoxy3G03639, Aqoxy5G03329, Aqoxy5G03184, Aqoxy2G00345, Aqoxy1G01173_Aqoxy1G01174, Aqoxy5G03903, Aqoxy7G00771,
Aqoxy2G00913, Aqoxy2G03002, Aqoxy6G01846, Aqoxy7G01922, Aqoxy2G02283, Aqoxy2G00909, Aqoxy4G02872, Aqoxy2G02307, Aqoxy5G01892, Aqoxy7G02814, Aqoxy1G01952, Aqoxy5G03397, Aqoxy2G01793, Aqoxy5G01846, Aqoxy3G02105, Aqoxy1G00804, Aqoxy3G03960, Aqoxy5G01949, Aqoxy7G03112, Aqoxy5G00572, Aqoxy7G01113, Aqoxy6G01550, Aqoxy3G02545, Aqoxy6G01558, Aqoxy5G00448,
Aqoxy3G02729, Aqoxy5G03260, Aqoxy5G01502, Aqoxy4G02581, Aqoxy3G02470, Aqoxy4G02495, Aqoxy3G00943, Aqoxy7G02824, Aqoxy7G01331, Aqoxy1G02109, Aqoxy7G01396, Aqoxy4G00927, Aqoxy7G01804, Aqoxy7G00464, Aqoxy6G01334, Aqoxy7G03813, Aqoxy4G00303, Aqoxy1G02181, Aqoxy1G00199, Aqoxy2G00990, Aqoxy5G00418, Aqoxy4G02815, Aqoxy7G00841, Aqoxy3G04270, Aqoxy6G00183,
Aqoxy3G00128, Aqoxy5G01322, Aqoxy1G00758, Aqoxy3G03390, Aqoxy5G03067, Aqoxy6G01065, Aqoxy4G02624, Aqoxy2G02273, Aqoxy1G00309, Aqoxy6G00607, Aqoxy7G03190, Aqoxy3G02686, Aqoxy3G03457, Aqoxy5G01714, Aqoxy3G02844, Aqoxy1G00061, Aqoxy6G02238, Aqoxy5G03413, Aqoxy3G03171, Aqoxy6G01061, Aqoxy6G00917, Aqoxy5G02739, Aqoxy4G03317, Aqoxy4G02142, Aqoxy7G00840,
Aqoxy1G01124, Aqoxy7G01682, Aqoxy5G04102, Aqoxy4G02384, Aqoxy1G04155, Aqoxy1G01167, Aqoxy7G01027, Aqoxy2G00185, Aqoxy3G03251, Aqoxy3G00782, Aqoxy2G01796, Aqoxy2G00519, Aqoxy6G03062, Aqoxy7G02490, Aqoxy5G01893, Aqoxy1G03654, Aqoxy4G02634, Aqoxy3G02282_Aqoxy3G02283, Aqoxy5G02590, Aqoxy6G02921, Aqoxy7G02191, Aqoxy3G03471, Aqoxy409s001, Aqoxy16s004, Aqoxy2G01467,
Aqoxy1G00742, Aqoxy7G01964, Aqoxy3G00945, Aqoxy2G02527, Aqoxy5G03780, Aqoxy5G04387, Aqoxy3G03636, Aqoxy2G03093, Aqoxy7G00323, Aqoxy1G01580, Aqoxy7G01633, Aqoxy6G03030, Aqoxy2G03987, Aqoxy3G00490, Aqoxy6G00056, Aqoxy2G03178, Aqoxy464s003, Aqoxy5G02605, Aqoxy4G03179, Aqoxy2G02369, Aqoxy3G03120, Aqoxy7G01332, Aqoxy5G04405, Aqoxy5G00236, Aqoxy6G01608,
Aqoxy4G02385, Aqoxy1G02943, Aqoxy6G00816, Aqoxy7G00799, Aqoxy4G02449, Aqoxy271s006, Aqoxy3G03967, Aqoxy6G02813, Aqoxy1G04059, Aqoxy7G00151, Aqoxy1G03797, Aqoxy6G00351, Aqoxy3G00441, Aqoxy1G02200, Aqoxy5G00971, Aqoxy7G00035, Aqoxy196s002, Aqoxy1G00022, Aqoxy6G01062, Aqoxy5G02131, Aqoxy7G01179, Aqoxy4G00579, Aqoxy1G03563, Aqoxy3G02730, Aqoxy3G02027,
Aqoxy6G02685, Aqoxy5G03779, Aqoxy1G00805, Aqoxy5G01503, Aqoxy5G04261, Aqoxy3G00049, Aqoxy2G00393, Aqoxy3G00321, Aqoxy2G04066, Aqoxy1G02940, Aqoxy6G02049, Aqoxy7G02247, Aqoxy4G00110, Aqoxy2G00128, Aqoxy7G02113, Aqoxy7G00885, Aqoxy3G01225, Aqoxy7G01799, Aqoxy4G00064, Aqoxy4G01678, Aqoxy6G00384, Aqoxy4G02184, Aqoxy3G00606, Aqoxy7G02721, Aqoxy4G03278,
Aqoxy6G01493, Aqoxy4G02986, Aqoxy5G04023, Aqoxy5G03902, Aqoxy1G00715, Aqoxy6G00680, Aqoxy6G01066, Aqoxy7G03071, Aqoxy5G02407, Aqoxy3G00231, Aqoxy2G00727, Aqoxy2G03828, Aqoxy1G01270, Aqoxy6G03031, Aqoxy5G03032, Aqoxy5G00938, Aqoxy5G00510, Aqoxy1G01639, Aqoxy3G03033, Aqoxy7G01256, Aqoxy2G02938, Aqoxy2G02532, Aqoxy2G04192, Aqoxy7G02578, Aqoxy1G04167,
Aqoxy6G00429, Aqoxy7G04023, Aqoxy5G02124, Aqoxy6G01067, Aqoxy5G02740, Aqoxy2G02414, Aqoxy3G00389, Aqoxy2G00179_Aqoxy2G00180_Aqoxy2G00182, Aqoxy1G02570, Aqoxy4G03010, Aqoxy3G00253, Aqoxy6G00679, Aqoxy5G01146, Aqoxy6G00318, Aqoxy1G00308, Aqoxy2G02827, Aqoxy7G00750, Aqoxy7G01247, Aqoxy4G02816, Aqoxy7G02179, Aqoxy7G01966, Aqoxy5G03697, Aqoxy5G03241, Aqoxy5G01539, Aqoxy3G02569,
Aqoxy3G00348, Aqoxy4G00494, Aqoxy7G03547, Aqoxy5G01612, Aqoxy6G02739, Aqoxy3G00513, Aqoxy5G01803, Aqoxy1G01300, Aqoxy6G00477, Aqoxy7G03326, Aqoxy2G04106, Aqoxy4G02341, Aqoxy5G02206, Aqoxy3G03074, Aqoxy7G02437, Aqoxy6G00647, Aqoxy7G00175, Aqoxy4G02695, Aqoxy3G00187, Aqoxy1G02485, Aqoxy5G00998, Aqoxy5G02087, Aqoxy4G02630, Aqoxy5G01694, Aqoxy7G03369,
Aqoxy1G03225, Aqoxy2G02923, Aqoxy7G03653, Aqoxy3G04091, Aqoxy3G00705, Aqoxy7G04056, Aqoxy7G00079, Aqoxy2G04114, Aqoxy1G01619, Aqoxy27s001, Aqoxy5G01517, Aqoxy2G00932, Aqoxy5G04043, Aqoxy1G01432, Aqoxy2G03356, Aqoxy3G04354, Aqoxy7G03109, Aqoxy2G00273, Aqoxy3G04068, Aqoxy3G00174, Aqoxy6G00649, Aqoxy1G00716, Aqoxy6G00367, Aqoxy2G04018, Aqoxy7G02255,
Aqoxy5G03972, Aqoxy4G02714, Aqoxy4G02355, Aqoxy1G00372, Aqoxy7G02823, Aqoxy1G01708, Aqoxy1G01335, Aqoxy4G02153, Aqoxy7G00160, Aqoxy4G01797, Aqoxy2G02853, Aqoxy4G02191, Aqoxy2G03280, Aqoxy7G00773, Aqoxy3G03325, Aqoxy2G01214, Aqoxy1G01881, Aqoxy3G00971, Aqoxy6G03028, Aqoxy1G01272, Aqoxy5G00915, Aqoxy2G01517, Aqoxy7G03534, Aqoxy7G03589, Aqoxy6G02568,
Aqoxy1G01670, Aqoxy2G00120, Aqoxy6G00121, Aqoxy7G02707, Aqoxy3G00320, Aqoxy3G00944, Aqoxy4G02646, Aqoxy7G00680, Aqoxy5G01950, Aqoxy1G00568, Aqoxy1G01931, Aqoxy1G00128, Aqoxy3G02891, Aqoxy316s003, Aqoxy5G02151, Aqoxy5G00170, Aqoxy4G00623, Aqoxy6G00266, Aqoxy3G02843, Aqoxy1G00960, Aqoxy5G03024, Aqoxy5G02904, Aqoxy7G02141, Aqoxy3G00925, Aqoxy2G01693,
Aqoxy3G00785, Aqoxy1G02202, Aqoxy2G03830, Aqoxy3G00103, Aqoxy7G00491, Aqoxy2G00753, Aqoxy4G02658, Aqoxy3G04190, Aqoxy3G03032, Aqoxy5G03593, Aqoxy1G03173, Aqoxy6G01547, Aqoxy7G00769, Aqoxy5G04019, Aqoxy6G01731, Aqoxy3G01625, Aqoxy5G04115, Aqoxy4G02811, Aqoxy5G00576, Aqoxy2G03444, Aqoxy6G00410, Aqoxy3G03658, Aqoxy3G00737, Aqoxy1G00413, Aqoxy6G00648,
Aqoxy1G01490, Aqoxy2G02183, Aqoxy7G01542, Aqoxy6G02873, Aqoxy6G00204, Aqoxy7G00144, Aqoxy7G00842_Aqoxy7G00843, Aqoxy2G00095, Aqoxy5G00638, Aqoxy2G01469, Aqoxy7G02023, Aqoxy2G04006, Aqoxy6G02818, Aqoxy2G03933, Aqoxy5G03261, Aqoxy7G02829, Aqoxy6G01526, Aqoxy3G04210, Aqoxy4G00111, Aqoxy1G00631, Aqoxy3G02364, Aqoxy5G04103, Aqoxy5G04128, Aqoxy2G01694, Aqoxy39s002,
Aqoxy2G00750, Aqoxy5G03721, Aqoxy1G04186, Aqoxy7G04199, Aqoxy4G03306, Aqoxy2G02603, Aqoxy3G03988, Aqoxy4G02580, Aqoxy5G03696, Aqoxy1G02182, Aqoxy1G00509, Aqoxy2G00834, Aqoxy6G01605, Aqoxy4G02494, Aqoxy2G02625, Aqoxy5G01220, Aqoxy1G02105, Aqoxy7G02371, Aqoxy7G02818, Aqoxy2G03888, Aqoxy3G02196, Aqoxy2G03965, Aqoxy1G03626, Aqoxy5G00571, Aqoxy2G03322,
Aqoxy1G02203, Aqoxy6G02050, Aqoxy3G00050, Aqoxy3G00351, Aqoxy6G00394, Aqoxy2G00324, Aqoxy5G00950, Aqoxy3G03121, Aqoxy3G02417, Aqoxy3G02090, Aqoxy4G02085, Aqoxy1G03691, Aqoxy7G02821, Aqoxy5G03718, Aqoxy5G03529, Aqoxy1G00700, Aqoxy1G00431, Aqoxy1G00023, Aqoxy1G02850, Aqoxy3G01213, Aqoxy4G02201, Aqoxy5G02376, Aqoxy3G03912, Aqoxy168s005, Aqoxy7G00030,
Aqoxy2G01495, Aqoxy2G01256, Aqoxy7G02392, Aqoxy4G03050, Aqoxy5G00699, Aqoxy7G02912, Aqoxy199s003, Aqoxy7G00879, Aqoxy3G03250, Aqoxy3G00068, Aqoxy3G01055, Aqoxy5G04322, Aqoxy6G01068, Aqoxy3G00638, Aqoxy3G04046, Aqoxy1G01168, Aqoxy1G02758, Aqoxy6G00682, Aqoxy7G01543, Aqoxy5G01376, Aqoxy5G01416, Aqoxy2G03716, Aqoxy4G00102, Aqoxy5G04310, Aqoxy7G02140,
Aqoxy2G00697, Aqoxy6G00711, Aqoxy1G02282, Aqoxy5G01918, Aqoxy6G00476, Aqoxy2G02278, Aqoxy7G02817, Aqoxy4G01525, Aqoxy1G01491, Aqoxy6G01127, Aqoxy5G00238, Aqoxy2G03362, Aqoxy7G01207, Aqoxy6G00815, Aqoxy5G02449, Aqoxy3G00780, Aqoxy3G03612, Aqoxy2G01144, Aqoxy4G00109, Aqoxy7G03574, Aqoxy3G02989, Aqoxy7G02343, Aqoxy3G04183, Aqoxy1G00808, Aqoxy1G00809,
Aqoxy2G03636, Aqoxy52s001, Aqoxy7G04033, Aqoxy1G01579, Aqoxy3G04268, Aqoxy6G02227, Aqoxy3G03976, Aqoxy271s005, Aqoxy1G02307, Aqoxy7G01330, Aqoxy2G03757, Aqoxy2G04058, Aqoxy7G03610, Aqoxy2G00186, Aqoxy2G02378, Aqoxy3G00790, Aqoxy6G00373, Aqoxy6G00895, Aqoxy1G02016, Aqoxy1G02939, Aqoxy3G04140_Aqoxy3G04141, Aqoxy7G03714, Aqoxy2G00409, Aqoxy6G01004, Aqoxy4G00643,
Aqoxy7G00831_Aqoxy7G00832, Aqoxy3G02904, Aqoxy241s002, Aqoxy4G03049, Aqoxy1G00052, Aqoxy2G00989, Aqoxy2G03467, Aqoxy7G00286, Aqoxy4G02493, Aqoxy3G02003, Aqoxy1G03330, Aqoxy6G03029, Aqoxy2G03177, Aqoxy4G00491, Aqoxy4G01191, Aqoxy3G00442, Aqoxy3G00947, Aqoxy4G03037, Aqoxy3G03848, Aqoxy2G01338, Aqoxy3G00500, Aqoxy5G03759, Aqoxy3G04159, Aqoxy1G01221, Aqoxy4G02814,
Aqoxy3G00940, Aqoxy1G00298, Aqoxy6G00788, Aqoxy1G01125, Aqoxy5G00554, Aqoxy179s004, Aqoxy6G00321, Aqoxy6G00678, Aqoxy2G01309, Aqoxy241s001, Aqoxy1G03261, Aqoxy3G02591, Aqoxy1G04191, Aqoxy7G03713, Aqoxy6G00393, Aqoxy4G00080, Aqoxy2G03124, Aqoxy6G00612, Aqoxy5G03485, Aqoxy3G00571, Aqoxy7G03910, Aqoxy6G01835, Aqoxy2G03707, Aqoxy3G02647, Aqoxy5G00255,
Aqoxy4G02367, Aqoxy7G00900, Aqoxy3G04008, Aqoxy1G01293, Aqoxy5G00972, Aqoxy4G02632, Aqoxy3G01681, Aqoxy1G02373, Aqoxy5G02944, Aqoxy2G04076, Aqoxy3G01992, Aqoxy3G00789, Aqoxy1G02745, Aqoxy7G00565, Aqoxy2G03543, Aqoxy1G01669, Aqoxy5G00043, Aqoxy7G01413, Aqoxy3G00974, Aqoxy375s003, Aqoxy6G00374, Aqoxy1G01762, Aqoxy6G02887, Aqoxy6G01083, Aqoxy301s001,
Aqoxy3G03470

Solute transport > channels (168):
Aqoxy102s001, Aqoxy181s002, Aqoxy1G00104, Aqoxy1G00655, Aqoxy1G00782, Aqoxy1G00783, Aqoxy1G00784, Aqoxy1G01005, Aqoxy1G01104, Aqoxy1G01163, Aqoxy1G01217, Aqoxy1G01236, Aqoxy1G01751, Aqoxy1G01824, Aqoxy1G02184, Aqoxy1G02210, Aqoxy1G02472, Aqoxy1G02473, Aqoxy1G03035, Aqoxy1G03108, Aqoxy1G03296, Aqoxy1G03297, Aqoxy1G03339, Aqoxy1G03340, Aqoxy1G03456,
Aqoxy1G03481, Aqoxy1G03850, Aqoxy1G03890, Aqoxy1G03955, Aqoxy1G04242, Aqoxy211s004, Aqoxy211s005, Aqoxy211s006, Aqoxy2G00327, Aqoxy2G00631, Aqoxy2G00829, Aqoxy2G02503, Aqoxy2G03186, Aqoxy2G03253, Aqoxy2G03279, Aqoxy2G03297, Aqoxy2G03485, Aqoxy2G03524, Aqoxy307s001, Aqoxy3G00335, Aqoxy3G00477, Aqoxy3G00559, Aqoxy3G00970, Aqoxy3G02112, Aqoxy3G02452,
Aqoxy3G02456, Aqoxy3G03387, Aqoxy3G03560, Aqoxy3G03688, Aqoxy3G03698, Aqoxy3G03947, Aqoxy3G03992, Aqoxy3G04062, Aqoxy3G04125, Aqoxy3G04126, Aqoxy3G04344, Aqoxy4G00014, Aqoxy4G00129, Aqoxy4G00214, Aqoxy4G00335, Aqoxy4G00336, Aqoxy4G00338, Aqoxy4G00528, Aqoxy4G00529, Aqoxy4G00530, Aqoxy4G00531, Aqoxy4G00533, Aqoxy4G00663, Aqoxy4G00814, Aqoxy4G00862,
Aqoxy4G00998, Aqoxy4G01933, Aqoxy4G01934, Aqoxy4G01975, Aqoxy4G02599, Aqoxy4G02638, Aqoxy4G03019, Aqoxy5G00101, Aqoxy5G00355, Aqoxy5G00381, Aqoxy5G00382, Aqoxy5G00516, Aqoxy5G00565, Aqoxy5G00593, Aqoxy5G00594, Aqoxy5G01028, Aqoxy5G01080, Aqoxy5G01081, Aqoxy5G01127, Aqoxy5G01386, Aqoxy5G01706, Aqoxy5G02446, Aqoxy5G02496, Aqoxy5G02497, Aqoxy5G02810,
Aqoxy5G02901, Aqoxy5G03854, Aqoxy5G03872, Aqoxy5G04009, Aqoxy5G04056, Aqoxy5G04210, Aqoxy6G00066, Aqoxy6G00138, Aqoxy6G00216, Aqoxy6G00402, Aqoxy6G00646, Aqoxy6G00776, Aqoxy6G00875, Aqoxy6G01014, Aqoxy6G01593, Aqoxy6G01594, Aqoxy6G01726, Aqoxy6G01727, Aqoxy6G01910, Aqoxy6G01919, Aqoxy6G02057, Aqoxy6G02114, Aqoxy6G02139, Aqoxy6G02409, Aqoxy6G02558,
Aqoxy6G02942, Aqoxy7G00040, Aqoxy7G00119, Aqoxy7G00184, Aqoxy7G00291_Aqoxy7G00292, Aqoxy7G00575, Aqoxy7G00576, Aqoxy7G00812, Aqoxy7G00813, Aqoxy7G01080, Aqoxy7G01081, Aqoxy7G01085, Aqoxy7G01407, Aqoxy7G01504, Aqoxy7G01507, Aqoxy7G01750, Aqoxy7G01980, Aqoxy7G02026, Aqoxy7G02065, Aqoxy7G02468, Aqoxy7G02470, Aqoxy7G03072, Aqoxy7G03145, Aqoxy7G03146, Aqoxy7G03147,
Aqoxy7G03148, Aqoxy7G03149, Aqoxy7G03150_Aqoxy7G03151, Aqoxy7G03153, Aqoxy7G03154, Aqoxy7G03158, Aqoxy7G03160, Aqoxy7G03161, Aqoxy7G03162, Aqoxy7G03163, Aqoxy7G03165, Aqoxy7G03197, Aqoxy7G03380, Aqoxy7G03386, Aqoxy7G03459, Aqoxy7G03588, Aqoxy7G03983, Aqoxy7G04097

Solute transport > porins (10):
Aqoxy5G00034, Aqoxy3G00763, Aqoxy1G01840, Aqoxy2G00083, Aqoxy3G03276, Aqoxy6G02638, Aqoxy6G01870, Aqoxy6G01056, Aqoxy3G02473, Aqoxy3G00202

Identifier: 24
Child terms with annotated genes: Solute transport > primary active transport (159); Solute transport > carrier-mediated transport (701); Solute transport > channels (168); Solute transport > porins (10)
